Biotin biosynthesis in Salinisphaera LB1

Genome GCF_003177035.1 (Gammaproteobacteria); 6 of 8 orthologous groups present.

- UbiE, Ubiquinone/menaquinone biosynthesis C-methylase UbiE/MenG (COG2226): SALB1_RS00665 (WP_109995202.1, 200 aa), SALB1_RS07795 (WP_109993347.1, 237 aa), SALB1_RS08180 (WP_109993415.1, 257 aa), SALB1_RS09190 (WP_109993589.1, 254 aa), SALB1_RS10835 (WP_109995388.1, 202 aa), SALB1_RS11920 (WP_158590725.1, 247 aa), SALB1_RS11990 (WP_109994082.1, 310 aa), SALB1_RS16330 (WP_145961352.1, 171 aa)
- CypX, Cytochrome P450 (COG2124; EC 1.14.14.46): SALB1_RS05910 (WP_109993024.1, 445 aa), SALB1_RS09940 (WP_109993719.1, 926 aa)
  a C2-C8-saturated long-chain fatty acyl-[ACP] + 2 reduced [flavodoxin] + 3 O2 = 6-carboxyhexanoyl-[ACP] + a fatty aldehyde + 2 oxidized [flavodoxin] + 3 H2O + 3 H(+)
- BioF, 7-keto-8-aminopelargonate synthetase (COG0156; EC 2.3.1.47): SALB1_RS01985 (WP_109992335.1, 398 aa), SALB1_RS15655 (WP_109994685.1, 420 aa), SALB1_RS19720 (WP_304572176.1, 353 aa)
  6-carboxyhexanoyl-[ACP] + L-alanine + H(+) = (8S)-8-amino-7-oxononanoate + holo-[ACP] + CO2
- BioA, Adenosylmethionine-8-amino-7-oxononanoate aminotransferase (COG0161; EC 2.6.1.62): SALB1_RS02710 (WP_109992464.1, 440 aa), SALB1_RS16770 (WP_109994888.1, 452 aa)
  (8S)-8-amino-7-oxononanoate + S-adenosyl-L-methionine = S-adenosyl-4-methylsulfanyl-2-oxobutanoate + (7R,8S)-7,8-diammoniononanoate
- BioD, Dethiobiotin synthetase (COG0132; EC 6.3.3.3): SALB1_RS01980 (WP_109992334.1, 230 aa)
  (7R,8S)-7,8-diammoniononanoate + CO2 + ATP = (4R,5S)-dethiobiotin + ADP + phosphate + 3 H(+)
- BirA2, Biotin-protein ligase (COG0340; EC 6.3.4.15): SALB1_RS03230 (WP_158590595.1, 331 aa)
  biotin + L-lysyl-[protein] + ATP = N(6)-biotinyl-L-lysyl-[protein] + AMP + diphosphate + H(+)
Not found in this genome: BioW (COG1424), BioB (COG0502)
